Organism: Colletotrichum trifolii. Proteins placed by automatic annotation (unreviewed entries).

Member: 4-hydroxybenzoate polyprenyltransferase (EC 2.5.1.39). Genes: CTRI78_v003299 (A0A4R8RJL3)
  an all-trans-polyprenyl diphosphate + 4-hydroxybenzoate = a 4-hydroxy-3-(all-trans-polyprenyl)benzoate + diphosphate [RHEA:44504]

Pathway: terpenoid biosynthesis (secondary metabolite biosynthesis) in Colletotrichum trifolii.
